Tetrahydrofolate biosynthesis in Saccharothrix australiensis

Class: Cofactor biosynthesis. Proteins placed by automatic annotation (unreviewed entries).

Sub-pathway: 2-amino-4-hydroxy-6-hydroxymethyl-7,8-dihydropteridine diphosphate from 7,8-dihydroneopterin triphosphate
Step 3 of 4: dihydroneopterin aldolase (EC 4.1.2.25). Genes: C8E97_0670 (A0A495VS33)
  7,8-dihydroneopterin = 6-hydroxymethyl-7,8-dihydropterin + glycolaldehyde [RHEA:10540]
Step 4 of 4: 2-amino-4-hydroxy-6-hydroxymethyldihydropteridine diphosphokinase (EC 2.7.6.3). Genes: C8E97_0671 (A0A495VTY0)
  6-hydroxymethyl-7,8-dihydropterin + ATP = (7,8-dihydropterin-6-yl)methyl diphosphate + AMP + H(+) [RHEA:11412]

Sub-pathway: 7,8-dihydrofolate from 2-amino-4-hydroxy-6-hydroxymethyl-7,8-dihydropteridine diphosphate and 4-aminobenzoate
Step 1 of 2: dihydropteroate synthase (EC 2.5.1.15). Genes: C8E97_0669 (A0A495VUX6)
  (7,8-dihydropterin-6-yl)methyl diphosphate + 4-aminobenzoate = 7,8-dihydropteroate + diphosphate [RHEA:19949]

Not placed at a step:
Other members. Genes: C8E97_1153 (A0A495VTB1)
